Organism: Candidatus Sneabacter namystus, genome GCF_008189685.1 (Alphaproteobacteria); 7 of 15 orthologous groups of one pathway present.

- FabD, Malonyl CoA-acyl carrier protein transacylase (COG0331; EC 2.3.1.39): FZC37_RS02115 (WP_148952076.1, 312 aa)
  holo-[ACP] + malonyl-CoA = malonyl-[ACP] + CoA
- FabH, 3-oxoacyl-[acyl-carrier-protein] synthase III (COG0332; EC 2.3.1.41;EC 2.3.1.180): FZC37_RS01055 (WP_281286402.1, 312 aa)
  a fatty acyl-[ACP] + malonyl-[ACP] + H(+) = a 3-oxoacyl-[ACP] + holo-[ACP] + CO2; malonyl-[ACP] + acetyl-CoA + H(+) = 3-oxobutanoyl-[ACP] + CO2 + CoA
- FabG, 3-oxoacyl-[acyl-carrier-protein] reductase (COG1028; EC 1.1.1.100): FZC37_RS02545 (WP_148952152.1, 242 aa)
  a (3R)-hydroxyacyl-[ACP] + NADP(+) = a 3-oxoacyl-[ACP] + NADPH + H(+)
- FabA, 3-hydroxymyristoyl/3-hydroxydecanoyl-[acyl carrier protein] dehydratase (COG0764; EC 4.2.1.59): FZC37_RS02750 (WP_148952189.1, 147 aa)
  a (3R)-hydroxyacyl-[ACP] = a (2E)-enoyl-[ACP] + H2O
- FabI, Enoyl-[acyl-carrier-protein] reductase (COG0623; EC 1.3.1.9): FZC37_RS02745 (WP_172619348.1, 259 aa)
  a 2,3-saturated acyl-[ACP] + NAD(+) = a (2E)-enoyl-[ACP] + NADH + H(+)
- FabB, 3-oxoacyl-[acyl-carrier-protein] synthase (COG0304; EC 2.3.1.41): FZC37_RS02560 (WP_148952155.1, 416 aa)
  a fatty acyl-[ACP] + malonyl-[ACP] + H(+) = a 3-oxoacyl-[ACP] + holo-[ACP] + CO2
- AcpP, Acyl carrier protein (COG0236): FZC37_RS02555 (WP_148952154.1, 93 aa)
Not found in this genome: AccA (COG0825), AccB (COG0511), AccC (COG0439), AccD (COG0777), PaaJ (COG0183), FadB (COG1250), CaiD (COG1024), CaiA (COG1960)

Pathway or system: Fatty acids biosynthesis.
